A KEGG organism pathway
Organism: Streptomyces dengpaensis (Prokaryotes > Bacteria > Actinomycetota > Streptomyces)
Genes are placed on KEGG's reference pathway by orthology. The organism may not use every step.

Reaction sequence 1:
Step 1: Pyruvate + Thiamin diphosphate => 2-(alpha-Hydroxyethyl)thiamine diphosphate. Pyruvate + Thiamin diphosphate <=> 2-(alpha-Hydroxyethyl)thiamine diphosphate + CO2 (R00014, EC 1.2.4.1). Catalysed by pyruvate dehydrogenase E1 component: aceE (C4B68_01775), aceE (C4B68_27835), aceE (C4B68_29270), aceE (C4B68_38080).
Step 2: 2-(alpha-Hydroxyethyl)thiamine diphosphate + Enzyme N6-(lipoyl)lysine <=> [Dihydrolipoyllysine-residue acetyltransferase] S-acetyldihydrolipoyllysine + Thiamin diphosphate (R03270, EC 1.2.4.1). Catalysed by pyruvate dehydrogenase E1 component: aceE.
Step 3: [Dihydrolipoyllysine-residue acetyltransferase] S-acetyldihydrolipoyllysine => Acetyl-CoA + Enzyme N6-(dihydrolipoyl)lysine. Acetyl-CoA + Enzyme N6-(dihydrolipoyl)lysine <=> CoA + [Dihydrolipoyllysine-residue acetyltransferase] S-acetyldihydrolipoyllysine (R02569, EC 2.3.1.12). Catalysed by pyruvate dehydrogenase E2 component (dihydrolipoyllysine-residue acetyltransferase): C4B68_04255, sucB (C4B68_29280).
Alternative to steps 1-3: Pyruvate => Acetyl-CoA. Pyruvate + CoA + NAD+ <=> Acetyl-CoA + CO2 + NADH + H+ (R00209, EC 1.2.1.104). Catalysed by pyruvate dehydrogenase E1 component: aceE; dihydrolipoyl dehydrogenase: lpdA (C4B68_29285), lpdA (C4B68_37860); pyruvate dehydrogenase E2 component (dihydrolipoyllysine-residue acetyltransferase): C4B68_04255, sucB.
Step 4: Enzyme N6-(dihydrolipoyl)lysine <=> Enzyme N6-(lipoyl)lysine. Enzyme N6-(dihydrolipoyl)lysine + NAD+ <=> Enzyme N6-(lipoyl)lysine + NADH + H+ (R07618, EC 1.8.1.4). Catalysed by dihydrolipoyl dehydrogenase: lpdA.

Reaction sequence 2:
Step 1: Octanoyl-[acp] => [Lipoyl-carrier protein E2]-N6-octanoyl-L-lysine. Octanoyl-[acp] + Lipoyl-carrier protein E2 <=> [Lipoyl-carrier protein E2]-N6-octanoyl-L-lysine + Acyl-carrier protein (R12427, EC 2.3.1.181). Catalysed by lipoyl(octanoyl) transferase: C4B68_29225.
Step 2: [Lipoyl-carrier protein E2]-N6-octanoyl-L-lysine => Enzyme N6-(dihydrolipoyl)lysine. [Lipoyl-carrier protein E2]-N6-octanoyl-L-lysine + [Fe-S] cluster scaffold protein carrying a [4Fe-4S]2+ cluster + 2 S-Adenosyl-L-methionine + 2 Reduced [2Fe-2S] ferredoxin + 8 H+ <=> Enzyme N6-(dihydrolipoyl)lysine + [Fe-S] cluster scaffold protein + 2 Hydrogen sulfide + 4 Fe2+ + 2 L-Methionine + 2 5'-Deoxyadenosine + 2 Oxidized [2Fe-2S] ferredoxin (R12423, EC 2.8.1.8). Catalysed by lipoyl synthase: lipA (C4B68_29220).
Step 3: From the substrate of step 1: Octanoyl-[acp] => [Glycine cleavage system H]-N6-octanoyl-L-lysine. Octanoyl-[acp] + Glycine cleavage system H <=> [Glycine cleavage system H]-N6-octanoyl-L-lysine + Acyl-carrier protein (R12428, EC 2.3.1.181). Catalysed by lipoyl(octanoyl) transferase: C4B68_29225.
Step 4: [Glycine cleavage system H]-N6-octanoyl-L-lysine => Dihydrolipoylprotein. [Glycine cleavage system H]-N6-octanoyl-L-lysine + [Fe-S] cluster scaffold protein carrying a [4Fe-4S]2+ cluster + 2 S-Adenosyl-L-methionine + 2 Reduced [2Fe-2S] ferredoxin + 8 H+ <=> Dihydrolipoylprotein + [Fe-S] cluster scaffold protein + 2 Hydrogen sulfide + 4 Fe2+ + 2 L-Methionine + 2 5'-Deoxyadenosine + 2 Oxidized [2Fe-2S] ferredoxin (R12424, EC 2.8.1.8). Catalysed by lipoyl synthase: lipA.

Reaction sequence 3:
Step 1: Glycine + Lipoylprotein <=> [Protein]-S8-aminomethyldihydrolipoyllysine + CO2 (R03425, EC 1.4.4.2). Catalysed by glycine cleavage system P protein (glycine dehydrogenase): C4B68_34720.
Step 2: [Protein]-S8-aminomethyldihydrolipoyllysine + Tetrahydrofolate <=> Dihydrolipoylprotein + 5,10-Methylenetetrahydrofolate + Ammonia (R04125, EC 2.1.2.10). Catalysed by glycine cleavage system T protein (aminomethyltransferase): gcvT (C4B68_11865).
Step 3: Dihydrolipoylprotein <=> Lipoylprotein. Dihydrolipoylprotein + NAD+ <=> Lipoylprotein + NADH + H+ (R03815, EC 1.8.1.4). Catalysed by dihydrolipoyl dehydrogenase: lpdA.
Step 4: From the substrate of step 2: Glycine + Tetrahydrofolate => Ammonia + 5,10-Methylenetetrahydrofolate. Glycine + Tetrahydrofolate + NAD+ <=> 5,10-Methylenetetrahydrofolate + Ammonia + CO2 + NADH + H+ (R01221, EC 1.4.1.27). Catalysed by glycine cleavage system P protein (glycine dehydrogenase): C4B68_34720; dihydrolipoyl dehydrogenase: lpdA; glycine cleavage system T protein (aminomethyltransferase): gcvT; glycine cleavage system H protein: gcvH (C4B68_11870).

Further reactions:
Links Enzyme N6-(dihydrolipoyl)lysine + 2-Methylpropanoyl-CoA and [Dihydrolipoyllysine-residue (2-methylpropanoyl)transferase] S-(2-methylpropanoyl)dihydrolipoyllysine. 2-Methylpropanoyl-CoA + Enzyme N6-(dihydrolipoyl)lysine <=> CoA + [Dihydrolipoyllysine-residue (2-methylpropanoyl)transferase] S-(2-methylpropanoyl)dihydrolipoyllysine (R02662, EC 2.3.1.168). Catalysed by 2-oxoisovalerate dehydrogenase E2 component (dihydrolipoyl transacylase): C4B68_19540, C4B68_19615.
Links Enzyme N6-(dihydrolipoyl)lysine + (S)-2-Methylbutanoyl-CoA and [Dihydrolipoyllysine-residue (2-methylpropanoyl)transferase] S-(2-methylbutanoyl)dihydrolipoyllysine. (S)-2-Methylbutanoyl-CoA + Enzyme N6-(dihydrolipoyl)lysine <=> CoA + [Dihydrolipoyllysine-residue (2-methylpropanoyl)transferase] S-(2-methylbutanoyl)dihydrolipoyllysine (R03174, EC 2.3.1.168). Catalysed by 2-oxoisovalerate dehydrogenase E2 component (dihydrolipoyl transacylase): C4B68_19540, C4B68_19615.
Links Enzyme N6-(dihydrolipoyl)lysine + 3-Methylbutanoyl-CoA and [Dihydrolipoyllysine-residue (2-methylpropanoyl)transferase] S-(3-methylbutanoyl)dihydrolipoyllysine. 3-Methylbutanoyl-CoA + Enzyme N6-(dihydrolipoyl)lysine <=> CoA + [Dihydrolipoyllysine-residue (2-methylpropanoyl)transferase] S-(3-methylbutanoyl)dihydrolipoyllysine (R04097, EC 2.3.1.168). Catalysed by 2-oxoisovalerate dehydrogenase E2 component (dihydrolipoyl transacylase): C4B68_19540, C4B68_19615.
2-Oxoglutarate + Thiamin diphosphate => 3-Carboxy-1-hydroxypropyl-ThPP. 2-Oxoglutarate + Thiamin diphosphate <=> 3-Carboxy-1-hydroxypropyl-ThPP + CO2 (R00621, EC 1.2.4.2). Catalysed by multifunctional 2-oxoglutarate metabolism enzyme: kgd (C4B68_12965).
3-Carboxy-1-hydroxypropyl-ThPP + Enzyme N6-(lipoyl)lysine <=> [Dihydrolipoyllysine-residue succinyltransferase] S-succinyldihydrolipoyllysine + Thiamin diphosphate (R03316, EC 1.2.4.2). Catalysed by multifunctional 2-oxoglutarate metabolism enzyme: kgd.
Links Thiamin diphosphate + 3-Methyl-2-oxobutanoic acid and 2-Methyl-1-hydroxypropyl-ThPP. 3-Methyl-2-oxobutanoic acid + Thiamin diphosphate <=> 2-Methyl-1-hydroxypropyl-ThPP + CO2 (R07599, EC 1.2.4.4). Catalysed by 2-oxoisovalerate dehydrogenase E1 component subunit alpha: pdhA (C4B68_19550), pdhA (C4B68_19625); 2-oxoisovalerate dehydrogenase E1 component subunit beta: C4B68_19545, C4B68_19620; 2-oxoisovalerate dehydrogenase E1 component: C4B68_04250.
Links 2-Methyl-1-hydroxypropyl-ThPP + Enzyme N6-(lipoyl)lysine and Thiamin diphosphate + [Dihydrolipoyllysine-residue (2-methylpropanoyl)transferase] S-(2-methylpropanoyl)dihydrolipoyllysine. 2-Methyl-1-hydroxypropyl-ThPP + Enzyme N6-(lipoyl)lysine <=> [Dihydrolipoyllysine-residue (2-methylpropanoyl)transferase] S-(2-methylpropanoyl)dihydrolipoyllysine + Thiamin diphosphate (R07600, EC 1.2.4.4). Catalysed by 2-oxoisovalerate dehydrogenase E1 component subunit alpha: pdhA; 2-oxoisovalerate dehydrogenase E1 component subunit beta: C4B68_19545, C4B68_19620; 2-oxoisovalerate dehydrogenase E1 component: C4B68_04250.
Links Thiamin diphosphate + 4-Methyl-2-oxopentanoate and 3-Methyl-1-hydroxybutyl-ThPP. 4-Methyl-2-oxopentanoate + Thiamin diphosphate <=> 3-Methyl-1-hydroxybutyl-ThPP + CO2 (R07601, EC 1.2.4.4). Catalysed by 2-oxoisovalerate dehydrogenase E1 component subunit alpha: pdhA; 2-oxoisovalerate dehydrogenase E1 component subunit beta: C4B68_19545, C4B68_19620; 2-oxoisovalerate dehydrogenase E1 component: C4B68_04250.
Links 3-Methyl-1-hydroxybutyl-ThPP + Enzyme N6-(lipoyl)lysine and Thiamin diphosphate + [Dihydrolipoyllysine-residue (2-methylpropanoyl)transferase] S-(3-methylbutanoyl)dihydrolipoyllysine. 3-Methyl-1-hydroxybutyl-ThPP + Enzyme N6-(lipoyl)lysine <=> [Dihydrolipoyllysine-residue (2-methylpropanoyl)transferase] S-(3-methylbutanoyl)dihydrolipoyllysine + Thiamin diphosphate (R07602, EC 1.2.4.4). Catalysed by 2-oxoisovalerate dehydrogenase E1 component subunit alpha: pdhA; 2-oxoisovalerate dehydrogenase E1 component subunit beta: C4B68_19545, C4B68_19620; 2-oxoisovalerate dehydrogenase E1 component: C4B68_04250.
Links Thiamin diphosphate + (S)-3-Methyl-2-oxopentanoic acid and 2-Methyl-1-hydroxybutyl-ThPP. (S)-3-Methyl-2-oxopentanoic acid + Thiamin diphosphate <=> 2-Methyl-1-hydroxybutyl-ThPP + CO2 (R07603, EC 1.2.4.4). Catalysed by 2-oxoisovalerate dehydrogenase E1 component subunit alpha: pdhA; 2-oxoisovalerate dehydrogenase E1 component subunit beta: C4B68_19545, C4B68_19620; 2-oxoisovalerate dehydrogenase E1 component: C4B68_04250.
Links 2-Methyl-1-hydroxybutyl-ThPP + Enzyme N6-(lipoyl)lysine and Thiamin diphosphate + [Dihydrolipoyllysine-residue (2-methylpropanoyl)transferase] S-(2-methylbutanoyl)dihydrolipoyllysine. 2-Methyl-1-hydroxybutyl-ThPP + Enzyme N6-(lipoyl)lysine <=> [Dihydrolipoyllysine-residue (2-methylpropanoyl)transferase] S-(2-methylbutanoyl)dihydrolipoyllysine + Thiamin diphosphate (R07604, EC 1.2.4.4). Catalysed by 2-oxoisovalerate dehydrogenase E1 component subunit alpha: pdhA; 2-oxoisovalerate dehydrogenase E1 component subunit beta: C4B68_19545, C4B68_19620; 2-oxoisovalerate dehydrogenase E1 component: C4B68_04250.
[Dihydrolipoyllysine-residue succinyltransferase] S-succinyldihydrolipoyllysine => Succinyl-CoA + Enzyme N6-(dihydrolipoyl)lysine. Succinyl-CoA + Enzyme N6-(dihydrolipoyl)lysine <=> CoA + [Dihydrolipoyllysine-residue succinyltransferase] S-succinyldihydrolipoyllysine (R02570, EC 2.3.1.61). Catalysed by multifunctional 2-oxoglutarate metabolism enzyme: kgd.
(R)-Lipoate => Lipoyl-AMP. ATP + (R)-Lipoate <=> Diphosphate + Lipoyl-AMP (R07770, EC 6.3.1.20). Catalysed by lipoate---protein ligase: C4B68_06685.
Octanoic acid => [Lipoyl-carrier protein E2]-N6-octanoyl-L-lysine. ATP + Octanoic acid + Lipoyl-carrier protein E2 <=> [Lipoyl-carrier protein E2]-N6-octanoyl-L-lysine + AMP + Diphosphate (R12429, EC 6.3.1.20). Catalysed by lipoate---protein ligase: C4B68_06685.
(R)-Lipoate => Lipoylprotein. ATP + (R)-Lipoate + Glycine cleavage system H <=> Lipoylprotein + AMP + Diphosphate (R12433, EC 6.3.1.20). Catalysed by lipoate---protein ligase: C4B68_06685.
Dihydrolipoate => Dihydrolipoyl-AMP. ATP + Dihydrolipoate <=> Dihydrolipoyl-AMP + Diphosphate (R12434). Catalysed by lipoate---protein ligase: C4B68_06685.
(R)-Lipoate => Enzyme N6-(lipoyl)lysine. ATP + (R)-Lipoate + Lipoyl-carrier protein E2 <=> Enzyme N6-(lipoyl)lysine + AMP + Diphosphate (R12449, EC 6.3.1.20). Catalysed by lipoate---protein ligase: C4B68_06685.

The pathway described above: Lipoic acid metabolism - Streptomyces dengpaensis
KEGG pathway sdx00785
Class: Metabolism > Metabolism of cofactors and vitamins

Modules complete in this genome:
Glycine cleavage system (M00621)
Pyruvate oxidation, pyruvate => acetyl-CoA (M00307)
Lipoic acid biosynthesis, plants and bacteria, octanoyl-ACP => dihydrolipoyl-E2/H (M00881)
